Pathway: Inositol phosphate metabolism - Tepidiforma flava
KEGG pathway tfla00562
Organism: Tepidiforma flava (Prokaryotes > Bacteria > Chloroflexota > Tepidiforma)
Projected from a reference pathway through KEGG orthologs, so not all of it need apply to this organism.
Class: Metabolism > Carbohydrate metabolism

Reactions
* 1D-myo-Inositol 3-phosphate => myo-Inositol. 1D-myo-Inositol 3-phosphate + H2O <=> myo-Inositol + Orthophosphate (R01187, EC 3.1.3.25). Catalysed by myo-inositol-1(or 4)-monophosphatase: O0235_00655, O0235_05610, O0235_13920.
* Inositol 1-phosphate => myo-Inositol. Inositol 1-phosphate + H2O <=> myo-Inositol + Orthophosphate (R01185, EC 3.1.3.25). Catalysed by myo-inositol-1(or 4)-monophosphatase: O0235_00655, O0235_05610, O0235_13920.
* myo-Inositol <=> 2,4,6/3,5-Pentahydroxycyclohexanone. myo-Inositol + NAD+ <=> 2,4,6/3,5-Pentahydroxycyclohexanone + NADH + H+ (R01183, EC 1.1.1.18). Catalysed by myo-inositol 2-dehydrogenase / D-chiro-inositol 1-dehydrogenase: O0235_08630.
* Glycerone phosphate => D-Glyceraldehyde 3-phosphate. D-Glyceraldehyde 3-phosphate <=> Glycerone phosphate (R01015, EC 5.3.1.1). Catalysed by triosephosphate isomerase (TIM): tpiA (O0235_00920).
* CDP-1L-myo-inositol + 1D-myo-Inositol 3-phosphate => Bis(1L-myo-inositol)-3,1'-phosphate 1-phosphate. CDP-1L-myo-inositol + 1D-myo-Inositol 3-phosphate <=> CMP + Bis(1L-myo-inositol)-3,1'-phosphate 1-phosphate (R09670, EC 2.7.8.34). Catalysed by CDP-L-myo-inositol myo-inositolphosphotransferase: O0235_08080.
* myo-Inositol 4-phosphate => myo-Inositol. myo-Inositol 4-phosphate + H2O <=> myo-Inositol + Orthophosphate (R01186, EC 3.1.3.25). Catalysed by myo-inositol-1(or 4)-monophosphatase: O0235_00655, O0235_05610, O0235_13920.
* D-Glucose 6-phosphate <=> 1D-myo-Inositol 3-phosphate (R07324, EC 5.5.1.4). Catalysed by myo-inositol-1-phosphate synthase: O0235_07790.
* 1D-chiro-Inositol <=> 1-Keto-D-chiro-inositol. 1D-chiro-Inositol + NAD+ <=> 1-Keto-D-chiro-inositol + NADH + H+ (R09951, EC 1.1.1.369). Catalysed by myo-inositol 2-dehydrogenase / D-chiro-inositol 1-dehydrogenase: O0235_08630.
